RNA processing > RNA modification > tRNA maturation > tRNA methylation > tRNA guanine-methyltransferase (TRM1)
Lotus japonicus, MapMan bin assignment (MapMan store resource 543)

Identifier: 16.2.4.12.6
Parent bin: RNA processing > RNA modification > tRNA maturation > tRNA methylation

Genes assigned to this bin (4):
- lotjagi2g1v0269000
- lotjagi4g1v0258900_lc
- lotjagi1g1v0516800
- lotjagi1g1v0308300
